A KEGG organism pathway
Organism: Ceratina calcarata (carpenter bee) (Eukaryotes > Animals > Insects > Hymenoptera)
Genes are placed on KEGG's reference pathway by orthology. The organism may not use every step.

Reaction sequence 1 (genes listed for only part of it):
1. Heparan sulfate <=> (GlcA)2 (GlcN)1 (GlcNAc)1 (LIdoA)1 (S)4. Heparan sulfate + H2O <=> Heparan sulfate + G13034 (R07811, EC 3.2.1.166). Catalysed by heparanase: 108630640.
2. (GlcA)2 (GlcN)1 (GlcNAc)1 (LIdoA)1 (S)4 => (GlcA)2 (GlcN)1 (GlcNAc)1 (LIdoA)1 (S)3. G13034 + H2O <=> G13035 + Sulfate (R07812, EC 3.1.6.13). Catalysed by iduronate 2-sulfatase: Ids (108622260).
3. (GlcA)2 (GlcN)1 (GlcNAc)1 (LIdoA)1 (S)3 => (GlcA)2 (GlcN)1 (GlcNAc)1 (S)3. Reaction R07813. No gene is listed for this step.
4. (GlcA)2 (GlcN)1 (GlcNAc)1 (S)3 => (GlcA)2 (GlcN)1 (GlcNAc)1 (S)2. G13036 + H2O <=> G13037 + Sulfate (R07814, EC 3.10.1.1). Catalysed by N-sulfoglucosamine sulfohydrolase: Sgsh (108625086).
5. (GlcA)2 (GlcN)1 (GlcNAc)1 (S)2 => (GlcA)2 (GlcNAc)2 (S)2. Acetyl-CoA + G13037 <=> CoA + G13038 (R07815, EC 2.3.1.78). Catalysed by heparan-alpha-glucosaminide N-acetyltransferase: 108625036, 108632541.
6. (GlcA)2 (GlcNAc)2 (S)2 => (GlcA)2 (GlcNAc)1 (S)2. G13038 + H2O <=> G13039 + N-Acetyl-D-glucosamine (R07816, EC 3.2.1.50). Catalysed by alpha-N-acetylglucosaminidase: Naglu (108632889).
7. (GlcA)2 (GlcNAc)1 (S)2 => (GlcA)2 (GlcNAc)1 (S)1. Reaction R07817. No gene is listed for this step.
8. (GlcA)2 (GlcNAc)1 (S)1 => (GlcA)1 (GlcNAc)1 (S)1. G13040 + H2O <=> G09660 + D-Glucuronate (R07818, EC 3.2.1.31). Catalysed by beta-glucuronidase: 108628179.
9. (GlcA)1 (GlcNAc)1 (S)1 => (GlcA)1 (GlcNAc)1. G09660 + H2O <=> G02632 + Sulfate (R07819, EC 3.1.6.14). Catalysed by N-acetylglucosamine-6-sulfatase: 108630558.

Reaction sequence 2 (genes listed for only part of it):
1. Keratan sulfate => (Gal)2 (GlcNAc)2 (S)3. Reaction R07805. No gene is listed for this step.
2. (Gal)2 (GlcNAc)2 (S)3 => (Gal)2 (GlcNAc)2 (S)2. Reaction R07806. No gene is listed for this step.
3. (Gal)2 (GlcNAc)2 (S)2 => (Gal)1 (GlcNAc)2 (S)2. G01977 + H2O <=> G13073 + D-Galactose (R07807, EC 3.2.1.23). Catalysed by beta-galactosidase: 108625504.
4. (Gal)1 (GlcNAc)2 (S)2 => (Gal)1 (GlcNAc)2 (S)1. G13073 + H2O <=> G13074 + Sulfate (R07808, EC 3.1.6.14). Catalysed by N-acetylglucosamine-6-sulfatase: 108630558.
5. (Gal)1 (GlcNAc)2 (S)1 => (Gal)1 (GlcNAc)1 (S)1. G13074 + H2O <=> G01391 + N-Acetyl-D-glucosamine (R07809, EC 3.2.1.52). Catalysed by hexosaminidase: Hexo1 (108631104).
* Alternative to steps 4-5: (Gal)1 (GlcNAc)2 (S)2 => (Gal)1 (GlcNAc)1 (S)1. G13073 + H2O <=> G01391 + N-Acetyl-D-glucosamine 6-sulfate (R07810, EC 3.2.1.52). Catalysed by hexosaminidase: Hexo1.

Reaction sequence 3 (genes listed for only part of it):
1. Dermatan sulfate => (GalNAc)2 (GlcA)1 (LIdoA)1 (S)3. Reaction R07820. No gene is listed for this step.
2. (GalNAc)2 (GlcA)1 (LIdoA)1 (S)3 => (GalNAc)2 (GlcA)1 (LIdoA)1 (S)2. G13041 + H2O <=> G13042 + Sulfate (R07821, EC 3.1.6.13). Catalysed by iduronate 2-sulfatase: Ids.
3. (GalNAc)2 (GlcA)1 (LIdoA)1 (S)2 => (GalNAc)2 (GlcA)1 (S)2. Reaction R07822. No gene is listed for this step.
4. (GalNAc)2 (GlcA)1 (S)2 => (GalNAc)2 (GlcA)1 (S)1. G12336 + H2O <=> G13043 + Sulfate (R07823, EC 3.1.6.12). Catalysed by arylsulfatase B: 108623175, 108626707.
5. (GalNAc)2 (GlcA)1 (S)1 => DWA-2. G13043 + H2O <=> DWA-2 + N-Acetylgalactosamine (R07824, EC 3.2.1.35). Catalysed by hyaluronoglucosaminidase: 108623515.

Further reactions:
* (GalNAc)2 (GlcA)1 (S)2 => DWA-2. G12336 + H2O <=> DWA-2 + N-Acetylgalactosamine 4-sulfate (R07825, EC 3.2.1.35). Catalysed by hyaluronoglucosaminidase: 108623515.
* Hyaluronic acid => (GlcA)2 (GlcNAc)2. Hyaluronic acid + H2O <=> Hyaluronic acid + G00526 (R10905, EC 3.2.1.35). Catalysed by hyaluronoglucosaminidase: 108623515.
* (GlcA)2 (GlcNAc)2 => (GlcA)1 (GlcNAc)2. G00526 + H2O <=> G00711 + D-Glucuronate (R10830, EC 3.2.1.31). Catalysed by beta-glucuronidase: 108628179.

Other genes on the map:
* 108627331: arylsulfatase

Name of this pathway: Glycosaminoglycan degradation - Ceratina calcarata (carpenter bee)
KEGG pathway ccal00531
Class: Metabolism > Glycan biosynthesis and metabolism
